Pathway: Citrate cycle (TCA cycle) - Paracoccus contaminans
KEGG pathway pcon00020
Organism: Paracoccus contaminans (Prokaryotes > Bacteria > Alphaproteobacteria > Paracoccus)
The steps and any description are KEGG's general ones. This genome's genes are matched to them by orthology.
Class: Metabolism > Carbohydrate metabolism

[Citrate cycle (TCA cycle, Krebs cycle) (module M00009, complete in this genome)]
(1) Acetyl-CoA + Oxaloacetate <=> Citrate. Citrate + CoA <=> Acetyl-CoA + H2O + Oxaloacetate (R00351, EC 2.3.3.1). Catalysed by citrate synthase: B0A89_12235.
(2) Citrate <=> Isocitrate. Citrate <=> cis-Aconitate + H2O (R01325, EC 4.2.1.3). Catalysed by aconitate hydratase A / 2-methylisocitrate dehydratase: B0A89_10470. Then: Isocitrate <=> cis-Aconitate + H2O (R01900, EC 4.2.1.3). Catalysed by aconitate hydratase A / 2-methylisocitrate dehydratase: B0A89_10470. Alternatively: Citrate <=> Isocitrate (R01324, EC 4.2.1.3). Catalysed by aconitate hydratase A / 2-methylisocitrate dehydratase: B0A89_10470.
(3) Isocitrate => 2-Oxoglutarate. Isocitrate + NADP+ <=> Oxalosuccinate + NADPH + H+ (R01899, EC 1.1.1.42). Catalysed by isocitrate dehydrogenase: B0A89_02840. Then: Oxalosuccinate <=> 2-Oxoglutarate + CO2 (R00268, EC 1.1.1.42). Catalysed by isocitrate dehydrogenase: B0A89_02840. Alternatively: Isocitrate + NADP+ <=> 2-Oxoglutarate + CO2 + NADPH + H+ (R00267, EC 1.1.1.42). Catalysed by isocitrate dehydrogenase: B0A89_02840.
(4) 2-Oxoglutarate + Enzyme N6-(lipoyl)lysine => [Dihydrolipoyllysine-residue succinyltransferase] S-succinyldihydrolipoyllysine. 2-Oxoglutarate + Thiamin diphosphate <=> 3-Carboxy-1-hydroxypropyl-ThPP + CO2 (R00621, EC 1.2.4.2). Catalysed by 2-oxoglutarate dehydrogenase E1 component: B0A89_08690. Then: 3-Carboxy-1-hydroxypropyl-ThPP + Enzyme N6-(lipoyl)lysine <=> [Dihydrolipoyllysine-residue succinyltransferase] S-succinyldihydrolipoyllysine + Thiamin diphosphate (R03316, EC 1.2.4.2). Catalysed by 2-oxoglutarate dehydrogenase E1 component: B0A89_08690. Alternatively: 2-Oxoglutarate + Enzyme N6-(lipoyl)lysine <=> [Dihydrolipoyllysine-residue succinyltransferase] S-succinyldihydrolipoyllysine + CO2 (R01700, EC 1.2.4.2). Catalysed by 2-oxoglutarate dehydrogenase E1 component: B0A89_08690.
(5) [Dihydrolipoyllysine-residue succinyltransferase] S-succinyldihydrolipoyllysine <=> Succinyl-CoA + Enzyme N6-(dihydrolipoyl)lysine. Succinyl-CoA + Enzyme N6-(dihydrolipoyl)lysine <=> CoA + [Dihydrolipoyllysine-residue succinyltransferase] S-succinyldihydrolipoyllysine (R02570, EC 2.3.1.61). Catalysed by 2-oxoglutarate dehydrogenase E2 component (dihydrolipoamide succinyltransferase): B0A89_08685.
(6) Enzyme N6-(dihydrolipoyl)lysine <=> Enzyme N6-(lipoyl)lysine. Enzyme N6-(dihydrolipoyl)lysine + NAD+ <=> Enzyme N6-(lipoyl)lysine + NADH + H+ (R07618, EC 1.8.1.4). Catalysed by dihydrolipoyl dehydrogenase: B0A89_00625, B0A89_08670.
(7) Succinyl-CoA <=> Succinate. ATP + Succinate + CoA <=> ADP + Orthophosphate + Succinyl-CoA (R00405, EC 6.2.1.5). Catalysed by succinyl-CoA synthetase alpha subunit: B0A89_08695; succinyl-CoA synthetase beta subunit: B0A89_08700.
(8) Succinate <=> Fumarate. Quinone + Succinate <=> Hydroquinone + Fumarate (R02164, EC 1.3.5.1). Catalysed by succinate dehydrogenase flavoprotein subunit: B0A89_09575; succinate dehydrogenase iron-sulfur subunit: B0A89_09595; succinate dehydrogenase cytochrome b subunit: B0A89_09565; succinate dehydrogenase membrane anchor subunit: B0A89_09570.
(9) Fumarate <=> (S)-Malate. (S)-Malate <=> Fumarate + H2O (R01082, EC 4.2.1.2). Catalysed by fumarate hydratase, class II: B0A89_01765.
(10) (S)-Malate <=> Oxaloacetate. (S)-Malate + NAD+ <=> Oxaloacetate + NADH + H+ (R00342, EC 1.1.1.37). Catalysed by malate dehydrogenase: B0A89_09540.

[Pyruvate oxidation, pyruvate => acetyl-CoA (module M00307, complete in this genome)]
(1) Pyruvate + Thiamin diphosphate => 2-(alpha-Hydroxyethyl)thiamine diphosphate. Pyruvate + Thiamin diphosphate <=> 2-(alpha-Hydroxyethyl)thiamine diphosphate + CO2 (R00014, EC 1.2.4.1). Catalysed by pyruvate dehydrogenase E1 component subunit alpha: B0A89_07020; pyruvate dehydrogenase E1 component subunit beta: B0A89_07015.
(2) 2-(alpha-Hydroxyethyl)thiamine diphosphate + Enzyme N6-(lipoyl)lysine <=> [Dihydrolipoyllysine-residue acetyltransferase] S-acetyldihydrolipoyllysine + Thiamin diphosphate (R03270, EC 1.2.4.1). Catalysed by pyruvate dehydrogenase E1 component subunit alpha: B0A89_07020; pyruvate dehydrogenase E1 component subunit beta: B0A89_07015.
(3) [Dihydrolipoyllysine-residue acetyltransferase] S-acetyldihydrolipoyllysine <=> Acetyl-CoA + Enzyme N6-(dihydrolipoyl)lysine. Acetyl-CoA + Enzyme N6-(dihydrolipoyl)lysine <=> CoA + [Dihydrolipoyllysine-residue acetyltransferase] S-acetyldihydrolipoyllysine (R02569, EC 2.3.1.12). Catalysed by pyruvate dehydrogenase E2 component (dihydrolipoyllysine-residue acetyltransferase): B0A89_07005.
Alternative to steps 1-3: Pyruvate => Acetyl-CoA. Pyruvate + CoA + NAD+ <=> Acetyl-CoA + CO2 + NADH + H+ (R00209, EC 1.2.1.104). Catalysed by pyruvate dehydrogenase E1 component subunit alpha: B0A89_07020; pyruvate dehydrogenase E1 component subunit beta: B0A89_07015; dihydrolipoyl dehydrogenase: B0A89_00625, B0A89_08670; pyruvate dehydrogenase E2 component (dihydrolipoyllysine-residue acetyltransferase): B0A89_07005.
(4) Enzyme N6-(dihydrolipoyl)lysine <=> Enzyme N6-(lipoyl)lysine. Reaction R07618 (B0A89_00625, B0A89_08670), as in step 6 of module M00009.

[Further reactions]
Oxaloacetate => Phosphoenolpyruvate. ATP + Oxaloacetate <=> ADP + Phosphoenolpyruvate + CO2 (R00341, EC 4.1.1.49). Catalysed by phosphoenolpyruvate carboxykinase (ATP): B0A89_09740.

[Modules complete in this genome]
Citrate cycle, first carbon oxidation, oxaloacetate => 2-oxoglutarate (M00010)
Citrate cycle, second carbon oxidation, 2-oxoglutarate => oxaloacetate (M00011)
Gluconeogenesis, oxaloacetate => fructose-6P (M00003)
Citrate cycle (TCA cycle, Krebs cycle) (M00009)
Pyruvate oxidation, pyruvate => acetyl-CoA (M00307)
